Organism: Phnomibacter ginsenosidimutans. Proteins placed by automatic annotation (unreviewed entries).

Sub-pathway: glycine from L-serine
Step 1 of 1: glycine hydroxymethyltransferase (EC 2.1.2.1). Genes: glyA (GLV81_04130, A0A6I6GKG0)
  (6R)-5,10-methylene-5,6,7,8-tetrahydrofolate + glycine + H2O = (6S)-5,6,7,8-tetrahydrofolate + L-serine [RHEA:15481]

Pathway: glycine biosynthesis (amino-acid biosynthesis) in Phnomibacter ginsenosidimutans.
